MapMan bin: Protein translocation > nucleus > nucleocytoplasmic transport > nuclear pore complex (NPC) > outer ring > scaffold nucleoporin (ELYS)
Species: Quercus lobata
Database: MapMan bin assignment (PLAZA 5.0)
Identifier: 23.5.1.1.1.10
Parent bin: Protein translocation > nucleus > nucleocytoplasmic transport > nuclear pore complex (NPC) > outer ring

Genes assigned to this bin (1):
- HOS1 (ubiquitin-protein ligase)
